Protein modification > phosphorylation > TKL protein kinase superfamily > RLCK-VII receptor-like protein kinase families > receptor-like protein kinase (RLCK-VIIa)
Oryza sativa Kitaake, MapMan bin assignment (PLAZA 5.0)

Identifier: 18.4.1.37.1
Parent bin: Protein modification > phosphorylation > TKL protein kinase superfamily > RLCK-VII receptor-like protein kinase families

Genes assigned to this bin (53):
OsKitaake05g019400, OsKitaake06g272500, OsKitaake02g281900, OsKitaake01g224800, OsKitaake02g184500, OsKitaake06g282300, OsKitaake03g135100, OsKitaake09g071000, OsKitaake07g227300, OsKitaake03g026500, OsKitaake07g279000, OsKitaake07g266900, OsKitaake04g212100, OsKitaake07g285500, OsKitaake03g061600, OsKitaake06g071800, OsKitaake03g026400, OsKitaake07g149200, OsKitaake03g127900, OsKitaake03g394800, OsKitaake02g385900, OsKitaake01g463000, OsKitaake11g011600, OsKitaake08g176600, OsKitaake10g107000,
OsKitaake03g055600, OsKitaake03g212800, OsKitaake05g189400, OsKitaake02g354500, OsKitaake01g354000, OsKitaake10g090200, OsKitaake09g208800, OsKitaake02g268800, OsKitaake10g113700, OsKitaake06g049300, OsKitaake01g110100, OsKitaake04g226600, OsKitaake01g491200, OsKitaake05g201500, OsKitaake05g008900, OsKitaake05g019500, OsKitaake09g176600, OsKitaake03g187800, OsKitaake04g109300, OsKitaake10g084700, OsKitaake06g243100, OsKitaake02g014000, OsKitaake03g046100, OsKitaake12g016000, OsKitaake02g397800,
OsKitaake09g115800, OsKitaake06g290600, OsKitaake05g139300
